Aliivibrio_sp__A20_bc64__testmultiplegenomes_RAST_fbamodel_SEED_model (TheMEMOLab/SalmonMicrobialGenomeAtlas_SMGA): Phenylalanine metabolism
Organism: Aliivibrio sp.
4 reactions and 11 genes.
The model file names no subsystems; reactions are grouped by the subsystem or pathway that their identifiers have in BiGG, VMH, KEGG or MetaCyc, so a group may be only a fragment of its pathway.

1. acetaldehyde:NAD+ oxidoreductase (CoA-acetylating) (rxn00171_c0), EC 1.2.1.10
   NAD + CoA + Acetaldehyde ⇌ NADH + Acetyl-CoA + H+  (cytosol_0)
   Genes: (Aliivibrio_sp._A20_bc64__testmultiplegenomes.RAST.CDS.2714 or Aliivibrio_sp._A20_bc64__testmultiplegenomes.RAST.CDS.2219 or Aliivibrio_sp._A20_bc64__testmultiplegenomes.RAST.CDS.2494 or Aliivibrio_sp._A20_bc64__testmultiplegenomes.RAST.CDS.2717 or Aliivibrio_sp._A20_bc64__testmultiplegenomes.RAST.CDS.2306) or Aliivibrio_sp._A20_bc64__testmultiplegenomes.RAST.CDS.2494

2. (S)-3-hydroxyacyl-CoA:NAD+ oxidoreductase (rxn04750_c0), EC 1.1.1.157, 1.1.1.35
   NAD + 4 H+ + (3S)-3-Hydroxyadipyl-CoA ⇌ NADH + 3-Oxoadipyl-CoA  (cytosol_0)
   Genes: Aliivibrio_sp._A20_bc64__testmultiplegenomes.RAST.CDS.1488 or Aliivibrio_sp._A20_bc64__testmultiplegenomes.RAST.CDS.696

3. 2-oxopent-4-enoate hydratase (rxn01893_c0), EC 4.2.1.80
   H2O + Oxopent-4-enoate → 4-Hydroxy-2-oxovalerate  (cytosol_0)
   Genes: Aliivibrio_sp._A20_bc64__testmultiplegenomes.RAST.CDS.2347

4. L-Phenylalanine:2-oxoglutarate aminotransferase (rxn00493_c0), EC 2.6.1.1, 2.6.1.5, 2.6.1.57
   2-Oxoglutarate + L-Phenylalanine ⇌ L-Glutamate + Phenylpyruvate  (cytosol_0)
   Genes: Aliivibrio_sp._A20_bc64__testmultiplegenomes.RAST.CDS.2394 or (Aliivibrio_sp._A20_bc64__testmultiplegenomes.RAST.CDS.3080 or Aliivibrio_sp._A20_bc64__testmultiplegenomes.RAST.CDS.1846)